Organism: Solanum lycopersicum
Source: MapMan bin assignment (PLAZA 5.0)

Isopentenyl phosphate kinase (1):
- LOC101250107 (isopentenyl phosphate kinase)

Mono-/sesquiterpene-/diterpene synthase (36):
- LOC101257190 (sesquiterpene synthase 15)
- LOC101258081 (sesquiterpene synthase 15b)
- LOC101258440 (alpha-farnesene synthase-like)
- LOC101260508 (terpene synthase)
- MTS1 (linalool synthase)
- MTS2 (beta-phellandrene/beta-myrcene/sabinene synthase)
- Solyc01g101190.3
- Solyc01g101220.3
- Solyc01g105850.3
- Solyc01g105900.2
- Solyc01g105940.3
- Solyc01g105960.2
- Solyc02g079900.1
- Solyc03g006550.4
- Solyc03g124068.1
- Solyc04g005110.1
- Solyc04g051620.3
- Solyc05g026590.2
- Solyc06g060010.4
- Solyc07g008690.3
- Solyc07g052120.4
- Solyc08g005640.4
- Solyc10g005410.4
- Solyc12g019240.3
- TPS12 (caryophyllene/alpha-humulene synthase)
- TPS14 (terpene synthase)
- TPS17 (sesquiterpene synthase)
- TPS28 (terpene synthase)
- TPS3 ((-)-camphene/tricyclene synthase, chloroplastic)
- TPS31 (sesquiterpene synthase)
- TPS32 (viridiflorene synthase)
- TPS35 (alpha-humulene_(-)-(E)-beta-caryophyllene synthase)
- TPS36 (germacrene C synthase-like)
- TPS38 (terpene synthase)
- TPS39 (linalool/nerolidol synthase)
- TPS7 ((E)-beta-ocimene synthase)

Triterpenoid synthase (6):
Solyc12g006520.2, OSC1, OSC2, lTTS1, Solyc05g047580.4, CAS1

MapMan bin: Secondary metabolism > terpenoids > terpene biosynthesis
Identifier: 9.1.4
Parent bin: Secondary metabolism > terpenoids
Child terms with annotated genes: Secondary metabolism > terpenoids > terpene biosynthesis > isopentenyl phosphate kinase (1); Secondary metabolism > terpenoids > terpene biosynthesis > mono-/sesquiterpene-/diterpene synthase (36); Secondary metabolism > terpenoids > terpene biosynthesis > triterpenoid synthase (6)
